Organism: Fructilactobacillus fructivorans. Proteins placed by automatic annotation (unreviewed entries).

Sub-pathway: UMP from uracil
Step 1 of 1: uracil phosphoribosyltransferase (EC 2.4.2.9). Genes: upp (LfDm3_0842, A0A0C1LXR8)
  UMP + diphosphate = 5-phospho-alpha-D-ribose 1-diphosphate + uracil [RHEA:13017]

Sub-pathway: UMP from uridine
Step 1 of 1: uridine/cytidine kinase (EC 2.7.1.48). Genes: udk (LfDm3_0532, A0A0C1PMZ5)
  cytidine + ATP = CMP + ADP + H(+) [RHEA:24674]
  uridine + ATP = UMP + ADP + H(+) [RHEA:16825]

Pathway: UMP biosynthesis via salvage pathway (pyrimidine metabolism) in Fructilactobacillus fructivorans.
